A KEGG organism pathway
Organism: Bartonella tribocorum BM1374166 (Prokaryotes > Bacteria > Alphaproteobacteria > Bartonella)
Derived from the reference map by orthology, which does not show that the pathway is active here.

Reaction sequence 1 (genes listed for only part of it)
1. Sulfur-carrier protein => Adenylyl-[sulfur-carrier protein]. Reaction R07459. No gene is listed for this step.
2. Adenylyl-[sulfur-carrier protein] => Thiocarboxy-[sulfur-carrier protein]. Reaction R07461. No gene is listed for this step.
3. New starting compound: Glycine => Iminoglycine. Glycine + Oxygen <=> Iminoglycine + Hydrogen peroxide (R07463, EC 1.4.3.19). Catalysed by glycine oxidase: thiO (BM1374166_00708).
4. 1-Deoxy-D-xylulose 5-phosphate + Iminoglycine + Thiocarboxy-[sulfur-carrier protein] => 2-[(2R,5Z)-2-Carboxy-4-methylthiazol-5(2H)-ylidene]ethyl phosphate. 1-Deoxy-D-xylulose 5-phosphate + Iminoglycine + Thiocarboxy-[sulfur-carrier protein] <=> 2-[(2R,5Z)-2-Carboxy-4-methylthiazol-5(2H)-ylidene]ethyl phosphate + Sulfur-carrier protein + 2 H2O (R10247, EC 2.8.1.10). Catalysed by thiazole synthase: thiG (BM1374166_00706).
5. 2-[(2R,5Z)-2-Carboxy-4-methylthiazol-5(2H)-ylidene]ethyl phosphate => 2-(2-Carboxy-4-methylthiazol-5-yl)ethyl phosphate. Reaction R09977. No gene is listed for this step.
6. New starting compound: Aminoimidazole ribotide => 4-Amino-2-methyl-5-(phosphooxymethyl)pyrimidine. Aminoimidazole ribotide + S-Adenosyl-L-methionine <=> 4-Amino-2-methyl-5-(phosphooxymethyl)pyrimidine + 5'-Deoxyadenosine + L-Methionine + Formate + CO (R03472, EC 4.1.99.17). Catalysed by phosphomethylpyrimidine synthase: thiC (BM1374166_00709).
7. 4-Amino-2-methyl-5-(phosphooxymethyl)pyrimidine => 4-Amino-5-hydroxymethyl-2-methylpyrimidine diphosphate. ATP + 4-Amino-2-methyl-5-(phosphooxymethyl)pyrimidine <=> ADP + 4-Amino-5-hydroxymethyl-2-methylpyrimidine diphosphate (R04509, EC 2.7.4.7). Catalysed by hydroxymethylpyrimidine/phosphomethylpyrimidine kinase: thiD1 (BM1374166_00704), thiD2 (BM1374166_02293).
8. 4-Amino-5-hydroxymethyl-2-methylpyrimidine diphosphate + 2-(2-Carboxy-4-methylthiazol-5-yl)ethyl phosphate => Thiamin monophosphate. 4-Amino-5-hydroxymethyl-2-methylpyrimidine diphosphate + 2-(2-Carboxy-4-methylthiazol-5-yl)ethyl phosphate <=> Thiamin monophosphate + Diphosphate + CO2 (R10712, EC 2.5.1.3). Catalysed by thiamine-phosphate pyrophosphorylase: thiE (BM1374166_00705), thiE2 (BM1374166_02082).
9. Thiamin monophosphate => Thiamin diphosphate. Reaction R00617. No gene is listed for this step.

Reaction sequence 2 (genes listed for only part of it)
1. 5-(2-Hydroxyethyl)-4-methylthiazole => 4-Methyl-5-(2-phosphooxyethyl)thiazole. Reaction R04448. No gene is listed for this step.
2. New starting compound: 4-Amino-5-hydroxymethyl-2-methylpyrimidine => 4-Amino-2-methyl-5-(phosphooxymethyl)pyrimidine. ATP + 4-Amino-5-hydroxymethyl-2-methylpyrimidine <=> ADP + 4-Amino-2-methyl-5-(phosphooxymethyl)pyrimidine (R03471, EC 2.7.1.49). Catalysed by hydroxymethylpyrimidine/phosphomethylpyrimidine kinase: thiD1, thiD2.
3. 4-Amino-2-methyl-5-(phosphooxymethyl)pyrimidine => 4-Amino-5-hydroxymethyl-2-methylpyrimidine diphosphate. Reaction R04509 (thiD1, thiD2), as in step 7 of reaction sequence 1.
4. 4-Amino-5-hydroxymethyl-2-methylpyrimidine diphosphate + 4-Methyl-5-(2-phosphooxyethyl)thiazole => Thiamin monophosphate. 4-Amino-5-hydroxymethyl-2-methylpyrimidine diphosphate + 4-Methyl-5-(2-phosphooxyethyl)thiazole <=> Diphosphate + Thiamin monophosphate (R03223, EC 2.5.1.3). Catalysed by thiamine-phosphate pyrophosphorylase: thiE, thiE2.

Further reactions
- Thiamine => Thiamin diphosphate. ATP + Thiamine <=> AMP + Thiamin diphosphate (R00619, EC 2.7.6.2). Catalysed by thiamine pyrophosphokinase: BM1374166_02120.
- Thiamin diphosphate => Thiamin triphosphate. Thiamin diphosphate + ADP <=> Thiamin triphosphate + AMP (R11319, EC 2.7.4.3). Catalysed by adenylate kinase: adk (BM1374166_01421).
- D-Glyceraldehyde 3-phosphate + Pyruvate => 1-Deoxy-D-xylulose 5-phosphate. Pyruvate + D-Glyceraldehyde 3-phosphate <=> 1-Deoxy-D-xylulose 5-phosphate + CO2 (R05636, EC 2.2.1.7). Catalysed by 1-deoxy-D-xylulose-5-phosphate synthase: dxs (BM1374166_00606).
- [Enzyme]-cysteine + L-Cysteine => [Enzyme]-S-sulfanylcysteine. [Enzyme]-cysteine + L-Cysteine <=> [Enzyme]-S-sulfanylcysteine + L-Alanine (R07460, EC 2.8.1.7). Catalysed by cysteine desulfurase: nifS1 (BM1374166_01121).

The pathway described above: Thiamine metabolism - Bartonella tribocorum BM1374166
KEGG pathway btx00730
Class: Metabolism > Metabolism of cofactors and vitamins
